Organism: Marchantia polymorpha
Source: MapMan bin assignment (PLAZA 5.0)

Genes assigned to this bin (1):
- Mapoly0072s0102

MapMan bin: RNA biosynthesis > transcriptional regulation > AP2/ERF  transcription factor superfamily > transcription factor (AP2-RAV)
Identifier: 15.5.7.5
Parent bin: RNA biosynthesis > transcriptional regulation > AP2/ERF  transcription factor superfamily
